Path2Models BMID000000140310: Chloroalkane and chloroalkene degradation
Organism: Herpetosiphon aurantiacus (strain ATCC 23779 / DSM 785)
8 reactions and 10 genes.
The model assigns no subsystems; reactions are grouped by the KEGG pathway of their KEGG reaction, so a group may be only a fragment of its pathway. Arrows are two-way because the pipeline did not curate directions.

1. Chloroacetic acid halidohydrolase, EC 3.8.1.10, 3.8.1.2, 3.8.1.3, 3.8.1.9
   H(+) + glycolate + Cl(-) <=> chloroacetate + H2O  (intracellular)
   Genes: Haur_0901 or MetaCyc_GHYA_915_MONOMER or MetaCyc_GHYA_983_MONOMER

2. Chloroacetaldehyde:NAD+ oxidoreductase, EC 1.2.1.-, 1.2.1.3
   2 H(+) + NADH(2-) + chloroacetate <=> chloroacetaldehyde + H2O + NAD(+)  (intracellular)
   Genes: Haur_1159 or Haur_2524 or Haur_3788 or Haur_3794 or Haur_3867

3. trans-3-Chloro-2-propene-1-ol:NAD+ oxidoreductase, EC 1.1.1.1
   H(+) + NADH(2-) + trans-3-Chloroallyl aldehyde <=> 3-chloroprop-2-en-1-ol + NAD(+)  (intracellular)
   Genes: Haur_4348

4. cis-3-chloro-2-propene-1-ol:NAD+ oxidoreductase, EC 1.1.1.1
   H(+) + NADH(2-) + cis-3-Chloroallyl aldehyde <=> cis-3-chloroprop-2-en-1-ol + NAD(+)  (intracellular)
   Genes: Haur_4348

5. toluene dioxygenase, EC 1.14.12.11
   4 H(+) + 3 Cl(-) + glyoxylate + NAD(+) <=> H(+) + NADH(2-) + trichloroethene + H2O + dioxygen  (intracellular)
   Genes: Haur_0406

6. toluene dioxygenase, EC 1.14.12.11
   5 H(+) + 2 formate + 3 Cl(-) + NAD(+) <=> H(+) + NADH(2-) + trichloroethene + 2 H2O + dioxygen  (intracellular)
   Genes: Haur_0406

7. R05237, EC 1.2.1.3
   H2O + trans-3-Chloroallyl aldehyde <=> 2 H(+) + 3-chloroacrylate  (intracellular)
   Genes: Haur_1159 or Haur_2524 or Haur_3788 or Haur_3794 or Haur_3867

8. R05238, EC 1.2.1.3
   H2O + cis-3-Chloroallyl aldehyde <=> 2 H(+) + cis-3-Chloroacrylic acid  (intracellular)
   Genes: Haur_1159 or Haur_2524 or Haur_3788 or Haur_3794 or Haur_3867

Genes: Haur_0901, MetaCyc_GHYA_915_MONOMER, MetaCyc_GHYA_983_MONOMER, Haur_4348, Haur_1159, Haur_2524, Haur_3788, Haur_3794, Haur_3867, Haur_0406